# Tyrosine metabolism - Dialister sp. UW_FK_DIAL1_1
KEGG pathway diu00350
Organism: Dialister sp. UW_FK_DIAL1_1 (Prokaryotes > Bacteria > other Bacillota > Dialister)
The steps and any description are KEGG's general ones. This genome's genes are matched to them by orthology.
Only part of this genome's gene assignments is listed here.
Class: Metabolism > Amino acid metabolism

[Reactions]
- L-Tyrosine <=> 3-(4-Hydroxyphenyl)pyruvate. L-Tyrosine + 2-Oxoglutarate <=> 3-(4-Hydroxyphenyl)pyruvate + L-Glutamate (R00734, EC 2.6.1.1, 2.6.1.9). Catalysed by aspartate aminotransferase: ACFWUL_08940; histidinol-phosphate aminotransferase: ACFWUL_03405.
